Heme O biosynthesis in Photorhabdus asymbiotica subsp. asymbiotica ATCC 43949

Class: Porphyrin-containing compound metabolism. Proteins placed by automatic annotation (unreviewed entries).

Sub-pathway: heme O from protoheme
Step 1 of 1: heme o synthase (EC 2.5.1.141). Genes: cyoE (PAU_03431, C7BJJ4)
  heme b + (2E,6E)-farnesyl diphosphate + H2O = Fe(II)-heme o + diphosphate [RHEA:28070]
